Alanine, aspartate and glutamate metabolism - Corynebacterium casei
KEGG pathway ccg00250
Organism: Corynebacterium casei (Prokaryotes > Bacteria > Actinomycetota > Corynebacterium)
The steps and any description are KEGG's general ones. This genome's genes are matched to them by orthology.
Class: Metabolism > Amino acid metabolism

GABA (gamma-Aminobutyrate) shunt (module M00027, partly present)
1. L-Glutamate => 4-Aminobutanoate. Reaction R00261. No gene is listed for this step.
2. 4-Aminobutanoate <=> Succinate semialdehyde. 4-Aminobutanoate + 2-Oxoglutarate <=> Succinate semialdehyde + L-Glutamate (R01648, EC 2.6.1.19). Catalysed by 4-aminobutyrate aminotransferase / (S)-3-amino-2-methylpropionate transaminase / 5-aminovalerate transaminase: CCASEI_04040.
3. Succinate semialdehyde => Succinate. Succinate semialdehyde + NAD+ + H2O <=> Succinate + NADH + H+ (R00713, EC 1.2.1.16). Catalysed by succinate-semialdehyde dehydrogenase / glutarate-semialdehyde dehydrogenase: CCASEI_04250, CCASEI_10865, CCASEI_10895. Alternatively: Succinate semialdehyde + NADP+ + H2O <=> Succinate + NADPH + H+ (R00714, EC 1.2.1.16, 1.2.1.79). Catalysed by succinate-semialdehyde dehydrogenase / glutarate-semialdehyde dehydrogenase: CCASEI_04250, CCASEI_10865, CCASEI_10895.

Further reactions
- L-Glutamate <=> Ammonia + 2-Oxoglutarate. L-Glutamate + NADP+ + H2O <=> 2-Oxoglutarate + Ammonia + NADPH + H+ (R00248, EC 1.4.1.13, 1.4.1.4). Catalysed by glutamate dehydrogenase (NADP+): CCASEI_05825; glutamate synthase (NADPH) large chain: CCASEI_04875; glutamate synthase (NADPH) small chain: gltD (CCASEI_04870).
- L-Glutamine + 2-Oxoglutarate => L-Glutamate. 2 L-Glutamate + NADP+ <=> L-Glutamine + 2-Oxoglutarate + NADPH + H+ (R00114, EC 1.4.1.13). Catalysed by glutamate synthase (NADPH) large chain: CCASEI_04875; glutamate synthase (NADPH) small chain: gltD.
- L-Glutamate => L-Glutamine. ATP + L-Glutamate + Ammonia <=> ADP + Orthophosphate + L-Glutamine (R00253, EC 6.3.1.2). Catalysed by glutamine synthetase: CCASEI_04880, CCASEI_04915, CCASEI_05210, CCASEI_05270.
- L-Glutamine => Ammonia + L-Glutamate. L-Glutamine + H2O <=> L-Glutamate + Ammonia (R00256, EC 3.5.1.2, 6.3.5.5). Catalysed by glutaminase: CCASEI_11330; carbamoyl-phosphate synthase large subunit: carB (CCASEI_07610); carbamoyl-phosphate synthase small subunit: CCASEI_07615; phosphoribosylformylglycinamidine synthase subunit PurQ / glutaminase: CCASEI_12250.
- L-Glutamine => Carbamoyl phosphate. 2 ATP + L-Glutamine + HCO3- + H2O <=> 2 ADP + Orthophosphate + L-Glutamate + Carbamoyl phosphate (R00575, EC 6.3.5.5). Catalysed by carbamoyl-phosphate synthase large subunit: carB; carbamoyl-phosphate synthase small subunit: CCASEI_07615.
- L-Glutamine => D-Glucosamine 6-phosphate. L-Glutamine + D-Fructose 6-phosphate <=> L-Glutamate + D-Glucosamine 6-phosphate (R00768, EC 2.6.1.16). Catalysed by glutamine---fructose-6-phosphate transaminase (isomerizing): CCASEI_03070.
- L-Glutamine => 5-Phosphoribosylamine. 5-Phosphoribosylamine + Diphosphate + L-Glutamate <=> L-Glutamine + 5-Phospho-alpha-D-ribose 1-diphosphate + H2O (R01072, EC 2.4.2.14). Catalysed by amidophosphoribosyltransferase: CCASEI_12195.
- (S)-1-Pyrroline-5-carboxylate <=> L-Glutamate. (S)-1-Pyrroline-5-carboxylate + NAD+ + 2 H2O <=> L-Glutamate + NADH + H+ (R00707, EC 1.2.1.88). Catalysed by RHH-type transcriptional regulator, proline utilization regulon repressor / proline dehydrogenase / delta 1-pyrroline-5-carboxylate dehydrogenase: CCASEI_12960.
- (S)-1-Pyrroline-5-carboxylate <=> L-Glutamate. (S)-1-Pyrroline-5-carboxylate + NADP+ + 2 H2O <=> L-Glutamate + NADPH + H+ (R00708, EC 1.2.1.88). Catalysed by RHH-type transcriptional regulator, proline utilization regulon repressor / proline dehydrogenase / delta 1-pyrroline-5-carboxylate dehydrogenase: CCASEI_12960.
- L-Alanine <=> Pyruvate. L-Alanine + 2-Oxoglutarate <=> Pyruvate + L-Glutamate (R00258, EC 2.6.1.2). Catalysed by alanine-synthesizing transaminase: CCASEI_13000.
- Pyruvate => L-Alanine. L-Alanine + NAD+ + H2O <=> Pyruvate + Ammonia + NADH + H+ (R00396, EC 1.4.1.1). Catalysed by alanine dehydrogenase: CCASEI_11115.
- L-Aspartate => Oxaloacetate. L-Aspartate + H2O + Oxygen <=> Oxaloacetate + Ammonia + Hydrogen peroxide (R00357, EC 1.4.3.16). Catalysed by L-aspartate oxidase: CCASEI_13375.
- L-Asparagine => L-Aspartate. L-Asparagine + H2O <=> L-Aspartate + Ammonia (R00485, EC 3.5.1.1). Catalysed by L-asparaginase: CCASEI_05605.
- L-Aspartate => Fumarate. L-Aspartate <=> Fumarate + Ammonia (R00490, EC 4.3.1.1). Catalysed by aspartate ammonia-lyase: aspA (CCASEI_07250).
- L-Aspartate <=> L-Asparagine. ATP + L-Aspartate + L-Glutamine + H2O <=> AMP + Diphosphate + L-Asparagine + L-Glutamate (R00578, EC 6.3.5.4). Catalysed by asparagine synthase (glutamine-hydrolysing): CCASEI_05355.
- L-Aspartate => N6-(1,2-Dicarboxyethyl)-AMP. GTP + IMP + L-Aspartate <=> GDP + Orthophosphate + N6-(1,2-Dicarboxyethyl)-AMP (R01135, EC 6.3.4.4). Catalysed by adenylosuccinate synthase: CCASEI_12800.
- N6-(1,2-Dicarboxyethyl)-AMP => Fumarate. N6-(1,2-Dicarboxyethyl)-AMP <=> Fumarate + AMP (R01083, EC 4.3.2.2). Catalysed by adenylosuccinate lyase: CCASEI_12285.
- L-Aspartate => N-Carbamoyl-L-aspartate. Carbamoyl phosphate + L-Aspartate <=> Orthophosphate + N-Carbamoyl-L-aspartate (R01397, EC 2.1.3.2). Catalysed by aspartate carbamoyltransferase catalytic subunit: pyrB (CCASEI_07625).
- L-Aspartate => N-(L-Arginino)succinate. ATP + L-Citrulline + L-Aspartate <=> AMP + Diphosphate + N-(L-Arginino)succinate (R01954, EC 6.3.4.5). Catalysed by argininosuccinate synthase: CCASEI_07795.
- N-(L-Arginino)succinate => Fumarate. N-(L-Arginino)succinate <=> Fumarate + L-Arginine (R01086, EC 4.3.2.1). Catalysed by argininosuccinate lyase: CCASEI_07790.

Compounds on the reference map, across all species
Ammonia; Pyruvate; L-Glutamate; 2-Oxoglutarate; Oxaloacetate; L-Alanine; Succinate; L-Aspartate; L-Glutamine; Fumarate; L-Asparagine; Citrate; Carbamoyl phosphate; Succinate semialdehyde; 4-Aminobutanoate; D-Glucosamine 6-phosphate; D-Aspartate; N-Carbamoyl-L-aspartate; 2-Oxoglutaramate; N-Acetyl-L-aspartate; 2-Oxosuccinamate; 5-Phosphoribosylamine; N-(L-Arginino)succinate; N6-(1,2-Dicarboxyethyl)-AMP; (S)-1-Pyrroline-5-carboxylate; N-Acetylaspartylglutamate; beta-Citryl-L-glutamate; N-Acetylaspartylglutamylglutamate

Related pathways
- Glycolysis / Gluconeogenesis; Citrate cycle (TCA cycle); Arginine biosynthesis; Purine metabolism; Pyrimidine metabolism; Glycine, serine and threonine metabolism; Monobactam biosynthesis; Lysine biosynthesis; Arginine and proline metabolism; Histidine metabolism; beta-Alanine metabolism; Cyanoamino acid metabolism; D-Amino acid metabolism; Glutathione metabolism; Amino sugar and nucleotide sugar metabolism; Pyruvate metabolism; Glyoxylate and dicarboxylate metabolism; Butanoate metabolism; C5-Branched dibasic acid metabolism; Nicotinate and nicotinamide metabolism; Pantothenate and CoA biosynthesis; Porphyrin metabolism; Nitrogen metabolism
